L-cysteine biosynthesis in Monilinia fructicola

Class: Amino-acid biosynthesis. Proteins placed by automatic annotation (unreviewed entries).

Sub-pathway: L-cysteine from L-homocysteine and L-serine
Step 1 of 2: cystathionine beta-synthase (EC 4.2.1.22). Genes: EYC84_011795 (A0A5M9J3X5)
  L-homocysteine + L-serine = L,L-cystathionine + H2O [RHEA:10112]
